Organism: Gossypium hirsutum
Source: MapMan bin assignment (PLAZA 5.0)

Genes assigned to this bin (4):
Gohir.A11G226000, Gohir.A08G221634, Gohir.D11G234600, Gohir.D08G239900

MapMan bin: Carbohydrate metabolism > starch metabolism > degradation > sugar translocation > maltose transporter (MEX)
Identifier: 3.2.3.4.1
Parent bin: Carbohydrate metabolism > starch metabolism > degradation > sugar translocation
